A KEGG organism pathway
Organism: Georgenia phoenicis (Prokaryotes > Bacteria > Actinomycetota > Georgenia)
Derived from the reference map by orthology, which does not show that the pathway is active here.
Only part of this genome's gene assignments is listed here.

Reactions
- L-Asparaginyl-tRNA(Asn) => L-Aspartyl-tRNA(Asn). L-Asparaginyl-tRNA(Asn) + L-Glutamate + Orthophosphate + ADP <=> L-Aspartyl-tRNA(Asn) + L-Glutamine + ATP + H2O (R04212, EC 6.3.5.6). Catalysed by aspartyl-tRNA(Asn)/glutamyl-tRNA(Gln) amidotransferase subunit B: gatB (AA0005_13970).
- Glutaminyl-tRNA => L-Glutamyl-tRNA(Gln). Glutaminyl-tRNA + L-Glutamate + Orthophosphate + ADP <=> L-Glutamyl-tRNA(Gln) + L-Glutamine + ATP + H2O (R03905, EC 6.3.5.7). Catalysed by aspartyl-tRNA(Asn)/glutamyl-tRNA(Gln) amidotransferase subunit B: gatB.
- L-Glutamate => L-Glutamyl-tRNA(Glu). tRNA(Glu) + L-Glutamate + ATP <=> L-Glutamyl-tRNA(Glu) + Diphosphate + AMP (R05578, EC 6.1.1.17). Catalysed by glutamyl-tRNA synthetase: gltX (AA0005_06335).

Name of this pathway: Aminoacyl-tRNA biosynthesis - Georgenia phoenicis
KEGG pathway gpe00970
Class: Genetic Information Processing > Translation
